One subsystem of KBase model GCF_000970325.1, a genome-scale metabolic model of Methanococcoides methylutens MM1: 12 reactions and 11 genes.
The model file names no subsystems; reactions are grouped by the subsystem or pathway that their identifiers have in BiGG, VMH, KEGG or MetaCyc, so a group may be only a fragment of its pathway.

1. acetyl-CoA:L-serine O-acetyltransferase, EC 2.3.1.30
   Acetyl-CoA + L-Serine -> CoA + O-Acetyl-L-serine  (cytosol)
   Genes: MCMEM_RS05320 and MCMEM_RS11135

2. S-methyl-5'-thioadenosine:phosphate S-methyl-5-thio-alpha-D-ribosyl-transferase, EC 2.4.2.28
   Phosphate + 5-Methylthioadenosine <-> Adenine + methylthioribose-1-phosphate  (cytosol)
   Genes: MCMEM_RS04005

3. 5-Methylthio-5-deoxy-D-ribose-1-phosphate ketol-isomerase, EC 5.3.1.23
   methylthioribose-1-phosphate <-> methylthioribulose-1-phosphate  (cytosol)
   Genes: MCMEM_RS01655

4. O4-succinyl-L-homoserine:hydrogen sulfide S-(3-amino-3-carboxypropyl)transferase, EC 2.5.1.-, 2.5.1.48
   H2S + O-Succinyl-L-homoserine -> Succinate + Homocysteine  (cytosol)
   Genes: MCMEM_RS04960

5. 5-Methyltetrahydropteroyltri-L-glutamate:L-homocysteine S-methyltransferase, EC 2.1.1.14
   Homocysteine + 5-Methyltetrahydropteroyltri-L-glutamate <-> L-Methionine + Tetrahydropteroyltri-L-glutamate  (cytosol)
   Genes: MCMEM_RS00055

6. ATP:L-methionine S-adenosyltransferase, EC 2.5.1.6
   H2O + ATP + L-Methionine -> Phosphate + PPi + S-Adenosyl-L-methionine + H+  (cytosol)
   Genes: MCMEM_RS09575

7. L-methionine:oxidized-thioredoxin S-oxidoreductase, EC 1.8.4.13, 1.8.4.14
   H2O + L-Methionine + trdox <-> L-Methionine S-oxide + trdrd  (cytosol)
   Genes: msrA [MCMEM_RS02510] and msrA [MCMEM_RS05615]

8. O-acetyl-L-homoserine acetate-lyase (L-homocysteine forming)
   H2S2O3 + O-Acetyl-L-homoserine + trdrd -> Acetate + H+ + Sulfite + Homocysteine + trdox  (cytosol)
   Genes: MCMEM_RS04960

9. 5-Methyltetrahydrofolate:L-homocysteine S-methyltransferase, EC 2.1.1.13
   Homocysteine + 5-Methyltetrahydrofolate <-> L-Methionine + Tetrahydrofolate  (cytosol)
   Genes: MCMEM_RS03615

10. S-Adenosyl-L-homocysteine hydrolase, EC 3.3.1.1
   H2O + S-Adenosyl-homocysteine <-> Homocysteine + Adenosine  (cytosol)
   Genes: MCMEM_RS08750

11. Acetyl-CoA:L-homoserine O-acetyltransferase, EC 2.3.1.31
   Acetyl-CoA + L-Homoserine -> CoA + O-Acetyl-L-homoserine  (cytosol)
   Genes: metX [MCMEM_RS04965]

12. O-acetyl-L-homoserine:hydrogen sulfide S-(3-amino-3-carboxypropyl)transferase, EC 2.5.1.49, 4.2.99.10
   H2S + O-Acetyl-L-homoserine -> Acetate + Homocysteine  (cytosol)
   Genes: MCMEM_RS04960

Subsystem: Cysteine and methionine metabolism